# Inositol phosphate metabolism - Scophthalmus maximus (turbot)
KEGG pathway smau00562
Organism: Scophthalmus maximus (turbot) (Eukaryotes > Animals > Fishes > other Teleostei)
Derived from the reference map by orthology, which does not show that the pathway is active here.
Class: Metabolism > Carbohydrate metabolism

Inositol phosphate metabolism, PI=> PIP2 => Ins(1,4,5)P3 => Ins(1,3,4,5)P4 (module M00130, complete in this genome)
(1) 1-Phosphatidyl-D-myo-inositol => 1-Phosphatidyl-1D-myo-inositol 4-phosphate. ATP + 1-Phosphatidyl-D-myo-inositol <=> ADP + 1-Phosphatidyl-1D-myo-inositol 4-phosphate (R03361, EC 2.7.1.67). Catalysed by phosphatidylinositol 4-kinase A: 118284627, pi4kab (118313787); phosphatidylinositol 4-kinase type 2: pi4k2a (118312078), pi4k2b (118312251); phosphatidylinositol 4-kinase B: pi4kb (118284875), 118291778.
(2) 1-Phosphatidyl-1D-myo-inositol 4-phosphate => 1-Phosphatidyl-D-myo-inositol 4,5-bisphosphate. ATP + 1-Phosphatidyl-1D-myo-inositol 4-phosphate <=> ADP + 1-Phosphatidyl-D-myo-inositol 4,5-bisphosphate (R03469, EC 2.7.1.68). Catalysed by 1-phosphatidylinositol-4-phosphate 5-kinase: pip5k1ba (118285166), 118291691, 118307895, 118311564, pip5k1bb (118314598), pip5k1ca (118318582); phosphatidylinositol-4-phosphate 5-kinase-like protein 1: pip5kl1 (118284578), 118313983.
(3) 1-Phosphatidyl-D-myo-inositol 4,5-bisphosphate => D-myo-Inositol 1,4,5-trisphosphate. 1-Phosphatidyl-D-myo-inositol 4,5-bisphosphate + H2O <=> D-myo-Inositol 1,4,5-trisphosphate + 1,2-Diacyl-sn-glycerol (R03435, EC 3.1.4.11). Catalysed by phosphatidylinositol phospholipase C, gamma-1: plcg1 (118316467), 118317716; phosphatidylinositol phospholipase C, delta: plcd4b (118282753), 118287123, plcd3a (118288728), plcd1a (118291142), plcd4a (118299009), plcd1b (118311741); phosphatidylinositol phospholipase C, beta: 118283477, plcb2 (118286622), plcb1l (118290181), 118290191, plcb3 (118300360); phosphatidylinositol phospholipase C, gamma-2: plcg2 (118315330); phosphatidylinositol phospholipase C, epsilon: plce1 (118287354); phosphatidylinositol phospholipase C, zeta: 118315382; phosphatidylinositol phospholipase C, eta: plch1 (118299093), plch2b (118310046), plch2a (118316772).
(4) D-myo-Inositol 1,4,5-trisphosphate => 1D-myo-Inositol 1,3,4,5-tetrakisphosphate. ATP + D-myo-Inositol 1,4,5-trisphosphate <=> ADP + 1D-myo-Inositol 1,3,4,5-tetrakisphosphate (R03433, EC 2.7.1.127). Catalysed by 1D-myo-inositol-triphosphate 3-kinase: itpka (118286672), itpkb (118290066), itpkcb (118299156), itpkca (118301473), si:ch73-22a13.3 (118318985).

Inositol phosphate metabolism, Ins(1,3,4,5)P4 => Ins(1,3,4)P3 => myo-inositol (module M00131, complete in this genome)
(1) 1D-myo-Inositol 1,3,4,5-tetrakisphosphate => 1D-myo-Inositol 1,3,4-trisphosphate. 1D-myo-Inositol 1,3,4,5-tetrakisphosphate + H2O <=> 1D-myo-Inositol 1,3,4-trisphosphate + Orthophosphate (R03430, EC 3.1.3.56). Catalysed by inositol polyphosphate 5-phosphatase INPP5A: inpp5a (118283723), inpp5l (118313571); inositol polyphosphate 5-phosphatase INPP5J/K: inpp5ja (118284791), inpp5ka (118299021), inpp5kb (118301551), inpp5jb (118314108).
(2) 1D-myo-Inositol 1,3,4-trisphosphate => D-myo-Inositol 3,4-bisphosphate. 1D-myo-Inositol 1,3,4-trisphosphate + H2O <=> D-myo-Inositol 3,4-bisphosphate + Orthophosphate (R03427, EC 3.1.3.57). Catalysed by inositol polyphosphate 1-phosphatase: inpp1 (118309815).
(3) D-myo-Inositol 3,4-bisphosphate => 1D-myo-Inositol 3-phosphate. D-myo-Inositol 3,4-bisphosphate + H2O <=> 1D-myo-Inositol 3-phosphate + Orthophosphate (R04372, EC 3.1.3.66). Catalysed by inositol polyphosphate-4-phosphatase: inpp4b (118312023), inpp4ab (118314141), inpp4aa (118320509).
(4) 1D-myo-Inositol 3-phosphate => myo-Inositol. 1D-myo-Inositol 3-phosphate + H2O <=> myo-Inositol + Orthophosphate (R01187, EC 3.1.3.25). Catalysed by myo-inositol-1(or 4)-monophosphatase: 118287135, 118287136, 118311087, 118311480.

Inositol phosphate metabolism, Ins(1,3,4)P3 => phytate (module M00132, complete in this genome)
(1) 1D-myo-Inositol 1,3,4-trisphosphate => 1D-myo-Inositol 1,3,4,6-tetrakisphosphate. ATP + 1D-myo-Inositol 1,3,4-trisphosphate <=> ADP + 1D-myo-Inositol 1,3,4,6-tetrakisphosphate (R03429, EC 2.7.1.159). Catalysed by inositol-1,3,4-trisphosphate 5/6-kinase / inositol-tetrakisphosphate 1-kinase: itpk1b (118285633), 118299411.
(2) 1D-myo-Inositol 1,3,4,6-tetrakisphosphate => 1D-myo-Inositol 1,3,4,5,6-pentakisphosphate. ATP + 1D-myo-Inositol 1,3,4,6-tetrakisphosphate <=> ADP + 1D-myo-Inositol 1,3,4,5,6-pentakisphosphate (R03478, EC 2.7.1.140). Catalysed by inositol-polyphosphate multikinase: ipmkb (118287494).
(3) 1D-myo-Inositol 1,3,4,5,6-pentakisphosphate => Phytic acid. Phytic acid + ADP <=> 1D-myo-Inositol 1,3,4,5,6-pentakisphosphate + ATP (R05202, EC 2.7.1.158). Catalysed by inositol-pentakisphosphate 2-kinase: ippk (118309216).

Further reactions
1-Phosphatidyl-D-myo-inositol => Inositol 1-phosphate. 1-Phosphatidyl-D-myo-inositol + H2O <=> Inositol 1-phosphate + 1,2-Diacyl-sn-glycerol (R03332, EC 3.1.4.11, 4.6.1.13). Catalysed by phosphatidylinositol phospholipase C, gamma-1: plcg1, 118317716; 1-phosphatidylinositol phosphodiesterase: si:dkey-266f7.9 (118292407), 118308150; phosphatidylinositol phospholipase C, delta: plcd4b, 118287123, plcd3a, plcd1a, plcd4a, plcd1b; phosphatidylinositol phospholipase C, beta: 118283477, plcb2, plcb1l, 118290191, plcb3; phosphatidylinositol phospholipase C, gamma-2: plcg2; phosphatidylinositol phospholipase C, epsilon: plce1; phosphatidylinositol phospholipase C, zeta: 118315382; phosphatidylinositol phospholipase C, eta: plch1, plch2b, plch2a.
Inositol 1-phosphate => myo-Inositol. Inositol 1-phosphate + H2O <=> myo-Inositol + Orthophosphate (R01185, EC 3.1.3.25). Catalysed by myo-inositol-1(or 4)-monophosphatase: 118287135, 118287136, 118311087, 118311480.
3-Oxopropanoate => Acetyl-CoA. 3-Oxopropanoate + CoA + NAD+ <=> Acetyl-CoA + CO2 + NADH + H+ (R00705, EC 1.2.1.18, 1.2.1.27). Catalysed by malonate-semialdehyde dehydrogenase (acetylating) / methylmalonate-semialdehyde dehydrogenase: aldh6a1 (118285869), 118290710.
3-Oxopropanoate => Acetyl-CoA. 3-Oxopropanoate + CoA + NADP+ <=> Acetyl-CoA + CO2 + NADPH + H+ (R00706, EC 1.2.1.18). Catalysed by malonate-semialdehyde dehydrogenase (acetylating) / methylmalonate-semialdehyde dehydrogenase: aldh6a1, 118290710.
Glycerone phosphate => D-Glyceraldehyde 3-phosphate. D-Glyceraldehyde 3-phosphate <=> Glycerone phosphate (R01015, EC 5.3.1.1). Catalysed by triosephosphate isomerase (TIM): 118292439, tpi1b (118315464).
myo-Inositol => D-Glucuronate. myo-Inositol + Oxygen <=> D-Glucuronate + H2O (R01184, EC 1.13.99.1). Catalysed by inositol oxygenase: miox (118314804).
myo-Inositol => 1-Phosphatidyl-D-myo-inositol. CDP-diacylglycerol + myo-Inositol <=> CMP + 1-Phosphatidyl-D-myo-inositol (R01802, EC 2.7.8.11). Catalysed by CDP-diacylglycerol--inositol 3-phosphatidyltransferase: cdipt (118289178).
1-Phosphatidyl-D-myo-inositol => 1-Phosphatidyl-1D-myo-inositol 3-phosphate. ATP + 1-Phosphatidyl-D-myo-inositol <=> ADP + 1-Phosphatidyl-1D-myo-inositol 3-phosphate (R03362, EC 2.7.1.137, 2.7.1.154). Catalysed by phosphatidylinositol 3-kinase: pik3c3 (118320647); phosphatidylinositol-4-phosphate 3-kinase: pik3c2b (118309708), pik3c2a (118314823), pik3c2g (118315381).
1-Phosphatidyl-1D-myo-inositol 3-phosphate => 1-Phosphatidyl-D-myo-inositol. 1-Phosphatidyl-1D-myo-inositol 3-phosphate + H2O <=> 1-Phosphatidyl-D-myo-inositol + Orthophosphate (R03363, EC 3.1.3.64, 3.1.3.67). Catalysed by myotubularin: mtm1 (118301596); phosphatidylinositol-3,4,5-trisphosphate 3-phosphatase and dual-specificity protein phosphatase PTEN: 118283490, ptenb (118287244).
Phosphatidylinositol-3,4,5-trisphosphate => 1-Phosphatidyl-D-myo-inositol 4,5-bisphosphate. Phosphatidylinositol-3,4,5-trisphosphate + H2O <=> 1-Phosphatidyl-D-myo-inositol 4,5-bisphosphate + Orthophosphate (R04513, EC 3.1.3.67). Catalysed by phosphatidylinositol-3,4,5-trisphosphate 3-phosphatase and dual-specificity protein phosphatase PTEN: 118283490, ptenb.
1-Phosphatidyl-D-myo-inositol 4,5-bisphosphate => 1-Phosphatidyl-1D-myo-inositol 4-phosphate. 1-Phosphatidyl-D-myo-inositol 4,5-bisphosphate + H2O <=> 1-Phosphatidyl-1D-myo-inositol 4-phosphate + Orthophosphate (R04404, EC 3.1.3.36). Catalysed by inositol polyphosphate 5-phosphatase INPP5B/F: inpp5b (118309061), ocrl (118319117); inositol polyphosphate 5-phosphatase INPP5E: inpp5e (118313688); synaptojanin: synj1 (118301588).
1-Phosphatidyl-1D-myo-inositol 4-phosphate => 1-Phosphatidyl-1D-myo-inositol 3,4-bisphosphate. ATP + 1-Phosphatidyl-1D-myo-inositol 4-phosphate <=> ADP + 1-Phosphatidyl-1D-myo-inositol 3,4-bisphosphate (R05795, EC 2.7.1.154). Catalysed by phosphatidylinositol-4-phosphate 3-kinase: pik3c2b, pik3c2a, pik3c2g.
1-Phosphatidyl-1D-myo-inositol 3,4-bisphosphate => 1-Phosphatidyl-1D-myo-inositol 3-phosphate. 1-Phosphatidyl-1D-myo-inositol 3,4-bisphosphate + H2O <=> 1-Phosphatidyl-1D-myo-inositol 3-phosphate + Orthophosphate (R07299, EC 3.1.3.66). Catalysed by inositol polyphosphate-4-phosphatase: inpp4b, inpp4ab, inpp4aa.
1-Phosphatidyl-1D-myo-inositol 3-phosphate => 1-Phosphatidyl-1D-myo-inositol 3,5-bisphosphate. ATP + 1-Phosphatidyl-1D-myo-inositol 3-phosphate <=> ADP + 1-Phosphatidyl-1D-myo-inositol 3,5-bisphosphate (R05802, EC 2.7.1.150). Catalysed by 1-phosphatidylinositol-3-phosphate 5-kinase: pikfyve (118320561).
1-Phosphatidyl-1D-myo-inositol 3,5-bisphosphate => 1-Phosphatidyl-1D-myo-inositol 5-phosphate. 1-Phosphatidyl-1D-myo-inositol 3,5-bisphosphate + H2O <=> 1-Phosphatidyl-1D-myo-inositol 5-phosphate + Orthophosphate (R10928, EC 3.1.3.95). Catalysed by myotubularin: mtm1; myotubularin-related protein 1/2: mtmr2 (118300406), mtmr1a (118313672); myotubularin-related protein 3/4: mtmr4 (118300540), mtmr3 (118313621); myotubularin-related protein 6/7/8: mtmr6 (118291311), mtmr7b (118311939), mtmr7a (118319236); myotubularin-related protein 14: mtmr14 (118309131).
1-Phosphatidyl-1D-myo-inositol 5-phosphate => 1-Phosphatidyl-D-myo-inositol 4,5-bisphosphate. ATP + 1-Phosphatidyl-1D-myo-inositol 5-phosphate <=> ADP + 1-Phosphatidyl-D-myo-inositol 4,5-bisphosphate (R05803, EC 2.7.1.149). Catalysed by 1-phosphatidylinositol-5-phosphate 4-kinase: pip4k2aa (118291465), 118309387, 118312057, pip4k2ca (118316974).
1-Phosphatidyl-D-myo-inositol 4,5-bisphosphate => Phosphatidylinositol-3,4,5-trisphosphate. ATP + 1-Phosphatidyl-D-myo-inositol 4,5-bisphosphate <=> ADP + Phosphatidylinositol-3,4,5-trisphosphate (R04545, EC 2.7.1.153). Catalysed by phosphatidylinositol-4,5-bisphosphate 3-kinase catalytic subunit alpha/beta/delta: zgc:158659 (118283618), pik3cb (118299147), 118311138, pik3cd (118317506), 118317994; phosphatidylinositol-4,5-bisphosphate 3-kinase catalytic subunit gamma: si:rp71-17i16.5 (118317158), pik3cg (118317487).
Phosphatidylinositol-3,4,5-trisphosphate => 1-Phosphatidyl-1D-myo-inositol 3,4-bisphosphate. Phosphatidylinositol-3,4,5-trisphosphate + H2O <=> 1-Phosphatidyl-1D-myo-inositol 3,4-bisphosphate + Orthophosphate (R09827, EC 3.1.3.36, 3.1.3.86). Catalysed by inositol polyphosphate 5-phosphatase INPP5B/F: inpp5b, ocrl; phosphatidylinositol-3,4,5-trisphosphate 5-phosphatase 1: inpp5d (118317906); phosphatidylinositol-3,4,5-trisphosphate 5-phosphatase 2: inppl1a (118299696), inppl1b (118319032); inositol polyphosphate 5-phosphatase INPP5E: inpp5e; synaptojanin: synj1.
1-Phosphatidyl-1D-myo-inositol 3,5-bisphosphate => 1-Phosphatidyl-1D-myo-inositol 3-phosphate. 1-Phosphatidyl-1D-myo-inositol 3,5-bisphosphate + H2O <=> 1-Phosphatidyl-1D-myo-inositol 3-phosphate + Orthophosphate (R12124, EC 3.1.3.-). Catalysed by phosphatidylinositol 3,5-bisphosphate 5-phosphatase: fig4a (118289746).
1-Phosphatidyl-1D-myo-inositol 4-phosphate => 1-Phosphatidyl-D-myo-inositol. 1-Phosphatidyl-1D-myo-inositol 4-phosphate + H2O <=> 1-Phosphatidyl-D-myo-inositol + Orthophosphate (R11680, EC 3.1.3.-). Catalysed by phosphatidylinositol 4-phosphatase: sacm1lb (118284661), sacm1la (118310638); phosphatidylinositol 4-phosphatase: inpp5f (118283939).
D-myo-Inositol 1,4,5-trisphosphate => 1D-myo-Inositol 1,4-bisphosphate. D-myo-Inositol 1,4,5-trisphosphate + H2O <=> 1D-myo-Inositol 1,4-bisphosphate + Orthophosphate (R03394, EC 3.1.3.56). Catalysed by inositol polyphosphate 5-phosphatase INPP5A: inpp5a, inpp5l; inositol polyphosphate 5-phosphatase INPP5J/K: inpp5ja, inpp5ka, inpp5kb, inpp5jb.
1D-myo-Inositol 1,4-bisphosphate => myo-Inositol 4-phosphate. 1D-myo-Inositol 1,4-bisphosphate + H2O <=> myo-Inositol 4-phosphate + Orthophosphate (R03393, EC 3.1.3.57). Catalysed by inositol polyphosphate 1-phosphatase: inpp1.
myo-Inositol 4-phosphate => myo-Inositol. myo-Inositol 4-phosphate + H2O <=> myo-Inositol + Orthophosphate (R01186, EC 3.1.3.25). Catalysed by myo-inositol-1(or 4)-monophosphatase: 118287135, 118287136, 118311087, 118311480.
D-myo-Inositol 1,4,5-trisphosphate => 1D-myo-Inositol 1,4,5,6-tetrakisphosphate. ATP + D-myo-Inositol 1,4,5-trisphosphate <=> ADP + 1D-myo-Inositol 1,4,5,6-tetrakisphosphate (R05800, EC 2.7.1.151). Catalysed by inositol-polyphosphate multikinase: ipmkb.
1D-myo-Inositol 1,4,5,6-tetrakisphosphate => 1D-myo-Inositol 1,3,4,5,6-pentakisphosphate. ATP + 1D-myo-Inositol 1,4,5,6-tetrakisphosphate <=> ADP + 1D-myo-Inositol 1,3,4,5,6-pentakisphosphate (R05801, EC 2.7.1.151). Catalysed by inositol-polyphosphate multikinase: ipmkb.
1D-myo-Inositol 1,3,4,5-tetrakisphosphate => D-myo-Inositol 1,4,5-trisphosphate. 1D-myo-Inositol 1,3,4,5-tetrakisphosphate + H2O <=> D-myo-Inositol 1,4,5-trisphosphate + Orthophosphate (R03434, EC 3.1.3.62). Catalysed by multiple inositol-polyphosphate phosphatase / 2,3-bisphosphoglycerate 3-phosphatase: 118283538, minpp1b (118287241).
1D-myo-Inositol 1,3,4-trisphosphate => 1D-myo-Inositol 1,3,4,5-tetrakisphosphate. ATP + 1D-myo-Inositol 1,3,4-trisphosphate <=> ADP + 1D-myo-Inositol 1,3,4,5-tetrakisphosphate (R03428, EC 2.7.1.159). Catalysed by inositol-1,3,4-trisphosphate 5/6-kinase / inositol-tetrakisphosphate 1-kinase: itpk1b, 118299411.
Phytic acid => 1-Diphosinositol pentakisphosphate. ATP + Phytic acid <=> ADP + 1-Diphosinositol pentakisphosphate (R05799, EC 2.7.4.24). Catalysed by inositol-hexakisphosphate/diphosphoinositol-pentakisphosphate 1-kinase: ppip5k1a (118302146), ppip5k1b (118315223).
1-Diphosinositol pentakisphosphate => 1D-myo-Inositol 1,5-bis(diphosphate) 2,3,4,6-tetrakisphosphate. ATP + 1-Diphosinositol pentakisphosphate <=> ADP + 1D-myo-Inositol 1,5-bis(diphosphate) 2,3,4,6-tetrakisphosphate (R10548, EC 2.7.4.21). Catalysed by inositol-hexakisphosphate 5-kinase: ip6k1 (118308769), 118309349, 118309395.
Phytic acid => 5-PP-InsP5. ATP + Phytic acid <=> ADP + 5-PP-InsP5 (R09087, EC 2.7.4.21). Catalysed by inositol-hexakisphosphate 5-kinase: ip6k1, 118309349, 118309395.
5-PP-InsP5 => 1D-myo-Inositol 1,5-bis(diphosphate) 2,3,4,6-tetrakisphosphate. ATP + 5-PP-InsP5 <=> ADP + 1D-myo-Inositol 1,5-bis(diphosphate) 2,3,4,6-tetrakisphosphate (R08964, EC 2.7.4.24). Catalysed by inositol-hexakisphosphate/diphosphoinositol-pentakisphosphate 1-kinase: ppip5k1a, ppip5k1b.
D-myo-Inositol 1,3-bisphosphate => Inositol 1-phosphate. D-myo-Inositol 1,3-bisphosphate + H2O <=> Inositol 1-phosphate + Orthophosphate (R03330, EC 3.1.3.64). Catalysed by myotubularin: mtm1.
1D-myo-Inositol 3,4,5,6-tetrakisphosphate <=> 1D-myo-Inositol 1,3,4,5,6-pentakisphosphate. ATP + 1D-myo-Inositol 3,4,5,6-tetrakisphosphate <=> ADP + 1D-myo-Inositol 1,3,4,5,6-pentakisphosphate (R03479, EC 2.7.1.134). Catalysed by inositol-1,3,4-trisphosphate 5/6-kinase / inositol-tetrakisphosphate 1-kinase: itpk1b, 118299411.
D-Glucose 6-phosphate <=> 1D-myo-Inositol 3-phosphate (R07324, EC 5.5.1.4). Catalysed by myo-inositol-1-phosphate synthase: 118285678.

Modules complete in this genome
Inositol phosphate metabolism, PI=> PIP2 => Ins(1,4,5)P3 => Ins(1,3,4,5)P4 (M00130)
Inositol phosphate metabolism, Ins(1,3,4,5)P4 => Ins(1,3,4)P3 => myo-inositol (M00131)
Inositol phosphate metabolism, Ins(1,3,4)P3 => phytate (M00132)
